Clusters of the STRING functional association network
Organism: Mesocricetus auratus

N-terminal RASSF family, and Peptidyl-aspartic acid hydroxylation: Ppp1r13b, Rassf7, Rassf8, Rassf10, Hif1an, Ppp1r13l
Chk1/Chk2(Cds1) mediated inactivation of Cyclin B:Cdk1 complex: Ywhaz, Ywhah, Ywhab, ENSMAUP00000007597, ENSMAUP00000008058, Pkn2, Ywhae, Cdc25b, Ywhag, Cdc25c
CCDC85 family, and Maintenance of Golgi location: Ccdc85b, Arhgap21, Znf358, Ccdc85c, Arhgap23, Ccdc85a
Mixed, incl. Tetraspanin, animals, and Lysozyme activity: LOC101844949, Tmem19, Tspan5, Sh2d4a, Izumo2, Sh2d4b, Ptgfrn, Ccser2, Cd82, Tspan18, Ccdc137, Dydc1, Tspan2, Igsf8, Lyzl1, Tmem35b, Ccdc15, LOC101832219, CUNH7orf25, Cd83, Folr2, Tspan17, Scarb1, Tspan15, LOC101831964, Tmem192, CUNH16orf89, Tspan6, Mpeg1, Pfpl, Scarf1, Cd37, Izumo1, Lamp3, Cd53, Cd9, Tmem45b, Phactr1, Tspan3, Sh2d7, Izumo3, Tspan14, Scarb2, Adamts7, Tspan9, LOC101838202, Lamp2, Tspan1, LOC101831692, Lyzl6, Dpcd, Cd81, Spryd4, Izumo1r, Cd68, Tspan4, LOC101827663, Cd63, Tspan32, Dydc2
Mixed, incl. Tetraspanin, animals, and Acrosome Reaction and Sperm:Oocyte Membrane Binding: Tmem19, Tspan5, Izumo2, Ptgfrn, Cd82, Tspan18, Ccdc137, Tspan2, Igsf8, Tmem35b, CUNH7orf25, Cd83, Folr2, Tspan17, Scarb1, Tspan15, CUNH16orf89, Tspan6, Scarf1, Cd37, Izumo1, Lamp3, Cd53, Cd9, Tmem45b, Phactr1, Tspan3, Sh2d7, Izumo3, Tspan14, Scarb2, Adamts7, Tspan9, LOC101838202, Lamp2, Tspan1, Dpcd, Cd81, Izumo1r, Cd68, Tspan4, LOC101827663, Cd63, Tspan32
Mixed, incl. Tetraspanin, animals, and Lysosome-associated membrane glycoprotein: Tspan5, Ptgfrn, Cd82, Tspan18, Ccdc137, Tspan2, Igsf8, Tmem35b, CUNH7orf25, Cd83, Tspan17, Scarb1, Tspan15, CUNH16orf89, Tspan6, Cd37, Lamp3, Cd53, Cd9, Tmem45b, Phactr1, Tspan3, Sh2d7, Tspan14, Scarb2, Tspan9, LOC101838202, Lamp2, Tspan1, Dpcd, Cd81, Cd68, Tspan4, LOC101827663, Cd63, Tspan32
Tetraspanin, animals, and Lysosome-associated membrane glycoprotein: Tspan5, Ptgfrn, Cd82, Tspan18, Tspan2, Igsf8, Tmem35b, Cd83, Tspan17, Scarb1, Tspan15, CUNH16orf89, Cd37, Lamp3, Cd53, Cd9, Phactr1, Tspan3, Tspan14, Scarb2, Tspan9, LOC101838202, Lamp2, Tspan1, Cd81, Cd68, Tspan4, LOC101827663, Cd63, Tspan32
Tetraspanin, animals, and CD36 family: Tspan5, Ptgfrn, Cd82, Tspan18, Igsf8, Tspan17, Scarb1, Tspan15, CUNH16orf89, Cd37, Cd53, Cd9, Tspan3, Tspan14, Scarb2, Tspan9, LOC101838202, Lamp2, Tspan1, Cd81, Tspan4, LOC101827663, Cd63, Tspan32
Tetraspanin, conserved site, and CD36 family: Ptgfrn, Cd82, Igsf8, Scarb1, Cd37, Cd53, Cd9, Tspan3, Tspan14, Scarb2, Tspan9, Lamp2, Cd81, Tspan4, Cd63
Tetraspanin, conserved site, and CD36 family: Scarb1, Cd53, Tspan14, Scarb2, Tspan9, Lamp2, Tspan4, Cd63
Regulation of G2/MI transition of meiotic cell cycle, and 14-3-3 domain: Ywhaz, Ywhab, Ywhae, Cdc25b, Cdc25c
Myoblast fusion involved in skeletal muscle regeneration, and Negative regulation of myeloid dendritic cell activation: Ptgfrn, Cd82, Cd37, Cd9, Cd81
Mixed, incl. Negative regulation of myeloid dendritic cell activation, and Tetraspanin-enriched microdomain: Tspan17, Tspan15, CUNH16orf89, LOC101838202, Tspan32
Izumo sperm-egg fusion protein, and Folate receptor family: Izumo2, Folr2, Izumo1, Izumo3, Izumo1r
Mixed, incl. Lysozyme activity, and Macrophage-expressed gene 1 protein: LOC101844949, Sh2d4a, Sh2d4b, Ccser2, Dydc1, Lyzl1, Ccdc15, LOC101832219, LOC101831964, Tmem192, Mpeg1, Pfpl, LOC101831692, Lyzl6, Spryd4, Dydc2
Alpha-lactalbumin / lysozyme C, and SPRY domain: Lyzl1, LOC101832219, LOC101831964, Tmem192, Lyzl6, Spryd4
Mixed, incl. Sdc1/DPY30, and Serine-rich coiled-coil domain-containing protein: Sh2d4a, Sh2d4b, Ccser2, Dydc1, Ccdc15, Dydc2
Mixed, incl. DoxX family, and Neuronal tyrosine-phosphorylated phosphoinositide-3-kinase adapter: Ndnf, Tmem35a, Cbln4, Fam110d, Lamp5, Nyap2, Parm1
Mixed, incl. Membrane-spanning 4-domains subfamily A, and Apical plasma membrane urothelial plaque: Cd163, Upk1b, Olfr523, Upk1a, Upk3a, Dupd1, LOC101822725, Upk2, Vmac, Abca7, Upk3b, Ms4a4a, Ms4a6a, Msln, Umodl1, Ms4a8a, Ms4a5, Ms4a18, Ms4a7, Ms4a15, Mslnl, Sarm1, Snn, Shfl, Hmcn2, Mrgpre, Hdgfl3, Lrrn4, ENSMAUP00000023890, Fam13c, Vsig4
Mixed, incl. Apical plasma membrane urothelial plaque, and Pre-pro-megakaryocyte potentiating factor precursor (Mesothelin): Upk1b, Olfr523, Upk1a, Upk3a, LOC101822725, Upk2, Vmac, Abca7, Upk3b, Msln, Umodl1, Mslnl, Sarm1, Snn, Shfl, Hmcn2, Mrgpre, Hdgfl3, Lrrn4, Fam13c
Mixed, incl. Apical plasma membrane urothelial plaque, and Uroplakin-3: Upk1b, Olfr523, Upk1a, Upk3a, Upk2, Vmac, Upk3b, Snn, Shfl, Hmcn2, Hdgfl3
Apical plasma membrane urothelial plaque, and Uroplakin-3: Upk1b, Upk1a, Upk3a, Upk2, Upk3b
Mixed, incl. Pre-pro-megakaryocyte potentiating factor precursor (Mesothelin), and Apolipoprotein receptor activity: LOC101822725, Abca7, Msln, Mslnl, Sarm1, Mrgpre, Lrrn4
Membrane-spanning 4-domains subfamily A, and Negative regulation of complement activation, alternative pathway: Cd163, Dupd1, Ms4a4a, Ms4a6a, Ms4a8a, Ms4a5, Ms4a18, Ms4a7, Ms4a15, ENSMAUP00000023890, Vsig4
Membrane-spanning 4-domains subfamily A, and Negative regulation of complement activation, alternative pathway: Cd163, Ms4a4a, Ms4a6a, Ms4a7, Ms4a15, Vsig4
Mixed, incl. High-density lipoprotein particle, and Lipid-binding serum glycoprotein, N-terminal: LOC101825362, Bpifb6, Alb, Bpifb3, Saa3, Bpifb2, Tfrc, Pon3, Tfr2, A1bg, Afm, Apon, Ermp1, Lcat, 1300017J02Rik, Albfm1, Bpifa6, Apol6, Cpq, Hfe, Apcs, Bpifb4, Bpifb1, Scgb3a1, Crp, Bpifa1-2, Pltp, Fcgrt, Afp, Azgp1, Apoc2, Gm10267, Bpifa1, LOC110339340, LOC101838792, Apoa2, Pon1, Tmem42, Apof, Cetp, Apoa1, Apoa4, Apoc2-2, Pon2, Apoc3, Apoc1, Trf, Tex261, Aven
Mixed, incl. High-density lipoprotein particle, and Serum albumin/Alpha-fetoprotein/Afamin: LOC101825362, Alb, Saa3, Tfrc, Pon3, Tfr2, A1bg, Afm, Apon, Ermp1, Lcat, 1300017J02Rik, Albfm1, Cpq, Hfe, Apcs, Crp, Pltp, Fcgrt, Afp, Azgp1, Apoc2, Gm10267, LOC101838792, Apoa2, Pon1, Apof, Cetp, Apoa1, Apoa4, Apoc2-2, Pon2, Apoc3, Apoc1, Trf
High-density lipoprotein particle: Pon3, Apon, Lcat, Pltp, Apoc2, Gm10267, Apoa2, Pon1, Apof, Cetp, Apoa1, Apoa4, Apoc2-2, Apoc3, Apoc1
High-density lipoprotein particle: Lcat, Pltp, Apoc2, Gm10267, Apoa2, Apoa1, Apoa4, Apoc2-2, Apoc3, Apoc1
Regulation of very-low-density lipoprotein particle clearance, and Phosphatidylcholine-sterol O-acyltransferase activator activity: Apoc2, Apoa2, Apoa4, Apoc3, Apoc1
Mixed, incl. Serum albumin/Alpha-fetoprotein/Afamin, and HFE-transferrin receptor complex: Alb, Tfrc, Tfr2, A1bg, Afm, Ermp1, 1300017J02Rik, Albfm1, Cpq, Hfe, Apcs, Crp, Fcgrt, Afp, Azgp1, LOC101838792, Trf
Mixed, incl. HFE-transferrin receptor complex, and Serum albumin/Alpha-fetoprotein/Afamin: Alb, Tfrc, Tfr2, Ermp1, 1300017J02Rik, Albfm1, Cpq, Hfe, Fcgrt, Afp, LOC101838792, Trf
HFE-transferrin receptor complex: Tfrc, Tfr2, 1300017J02Rik, Hfe, Trf
Acute phase, and Vitamin E binding: A1bg, Afm, Apcs, Crp, Azgp1
Lipid-binding serum glycoprotein, N-terminal, and Secretoglobin 3A: Bpifb6, Bpifb3, Bpifb2, Bpifa6, Bpifb4, Bpifb1, Scgb3a1, Bpifa1-2, Bpifa1, Tmem42, Tex261
Lipid-binding serum glycoprotein, N-terminal: Bpifb6, Bpifb2, Bpifb4, Bpifb1, Bpifa1-2
Mixed, incl. Zn_pept, and PKD domain: Tmem47, Aebp1, Cpm, LOC101840620, Tmem201, Clstn1, Cpxm2, Cpe, Cpb2, LOC110339804, Tmem178a, Lrrc26, Sorcs3, Tril, Cpa6, Tmem94, Cpd, Tmem88, Cpxm1, Cpn1, Cpz
Zn_pept, and PKD domain: Aebp1, Cpm, LOC101840620, Tmem201, Clstn1, Cpxm2, Cpe, Cpb2, LOC110339804, Lrrc26, Sorcs3, Tril, Cpa6, Cpd, Cpn1, Cpz
Zn_pept, and Channel activator activity: Aebp1, Cpm, LOC101840620, Cpe, Cpb2, Lrrc26, Tril, Cpa6, Cpd, Cpn1
Zn_pept: LOC101840620, Cpe, Cpb2, Cpa6, Cpn1
